TGIF2LY: predicted functional interactions
Reactome functional interaction network. Organism: Homo sapiens.

- TGIF2LY has a predicted functional interaction (classifier score) with HBP1 (0.90), LIN54 (0.90), NAB2 (0.91), SOHLH1 (0.88), SSX3 (0.90), SSX5 (0.90), TGIF2LX (0.97), ZNF222 (0.89), ZNF382 (0.89).